Organism: Pan troglodytes

Receptors in cell-cell communication lists:
[this ligand] (Protocadherin beta-1): listed by ConnectomeDB2025; inferred from the human pair; PMID 25171406

Ligand: PCDHB1
Protein name: Protocadherin beta-1